Organism: Oryza punctata
Source: PlantRegMap (part 1 of 2)
Method: promoter scan with the factor's binding motif, no further support

Genes with the motif in their promoter (2371):
OPUNC08G16140 OPUNC06G13180 OPUNC06G04040 EPlOPUG00000004950 OPUNC04G07160 OPUNC08G04380 OPUNC12G16830 OPUNC12G03950 OPUNC05G20870 OPUNC01G31010 OPUNC06G22530 OPUNC07G20580 OPUNC03G18320 OPUNC12G00320 OPUNC01G08270 EPlOPUG00000001214 OPUNC07G23330 OPUNC01G27690 EPlOPUG00000004069 OPUNC10G12760 OPUNC07G05020 OPUNC03G10870 OPUNC01G06230 OPUNC12G12120 OPUNC03G16840
OPUNC11G03050 OPUNC02G32130 OPUNC10G14340 OPUNC03G23220 OPUNC02G18890 OPUNC03G06850 OPUNC05G03410 OPUNC01G02330 OPUNC04G01360 OPUNC07G14280 OPUNC07G10160 OPUNC11G08110 OPUNC11G16720 OPUNC08G15390 OPUNC04G18120 OPUNC07G10030 OPUNC11G14020 OPUNC03G12690 OPUNC06G02740 OPUNC08G01230 OPUNC11G14070 OPUNC01G44550 OPUNC02G07560 OPUNC05G05370 OPUNC04G08660
OPUNC06G16750 OPUNC07G06550 OPUNC11G08010 EPlOPUG00000004473 EPlOPUG00000004693 OPUNC04G26810 OPUNC06G25920 C20ox2 OPUNC05G00150 OPUNC05G05050 OPUNC07G02370 OPUNC08G18510 OPUNC08G11570 OPUNC01G38430 OPUNC02G01030 OPUNC09G18350 OPUNC09G06220 OPUNC01G25170 OPUNC01G41740 EPlOPUG00000005176 EPlOPUG00000004917 OPUNC05G04320 EPlOPUG00000002089 OPUNC12G03710 OPUNC02G18970
EPlOPUG00000001230 OPUNC07G25670 OPUNC02G11390 OPUNC02G07530 OPUNC04G13770 OPUNC12G05210 OPUNC01G32760 OPUNC04G05160 OPUNC10G01840 OPUNC07G19590 OPUNC11G08310 EPlOPUG00000004718 OPUNC05G07340 OPUNC03G31810 OPUNC04G05710 OPUNC10G14570 OPUNC07G12480 OPUNC01G27730 OPUNC09G14040 EPlOPUG00000003887 OPUNC04G03690 OPUNC12G03720 EPlOPUG00000000782 EPlOPUG00000000760 OPUNC08G09780
OPUNC01G10370 OPUNC03G34900 OPUNC02G32680 OPUNC05G07810 OPUNC01G40930 OPUNC02G35410 OPUNC09G05720 EPlOPUG00000001366 OPUNC11G15880 OPUNC01G11900 OPUNC09G07920 OPUNC03G36560 OPUNC12G11200 OPUNC01G12610 EPlOPUG00000001703 OPUNC08G10650 OPUNC02G27030 OPUNC01G25650 OPUNC03G23710 OPUNC03G02690 EPlOPUG00000004951 OPUNC12G03300 OPUNC04G08630 OPUNC10G06740 OPUNC04G07000
OPUNC04G04820 EPlOPUG00000004841 OPUNC12G06910 OPUNC12G16480 OPUNC11G10540 OPUNC02G16380 EPlOPUG00000001613 OPUNC03G19470 EPlOPUG00000001984 OPUNC02G15810 EPlOPUG00000002292 OPUNC01G13800 OPUNC10G10740 OPUNC02G12880 OPUNC10G11820 OPUNC01G04260 OPUNC06G10120 OPUNC01G22640 OPUNC02G33970 OPUNC10G08300 OPUNC02G08020 OPUNC07G21500 OPUNC06G06010 OPUNC06G04280 OPUNC10G16980
OPUNC05G16880 OPUNC01G05500 OPUNC07G12150 OPUNC01G44420 OPUNC02G24700 OPUNC11G02550 OPUNC06G14640 EPlOPUG00000003441 EPlOPUG00000000580 OPUNC08G08050 OPUNC12G09890 OPUNC04G14300 OPUNC08G20750 OP_Ba0089L24.14 OPUNC04G18220 OPUNC11G20010 OPUNC05G10810 OPUNC03G16000 EPlOPUG00000002917 EPlOPUG00000000687 OPUNC05G23460 OPUNC01G34200 OPUNC11G00760 EPlOPUG00000004137 OPUNC04G07620
OPUNC03G03150 OPUNC03G10370 OPUNC07G01150 OPUNC06G22170 EPlOPUG00000000028 EPlOPUG00000004330 OPUNC01G34260 OPUNC07G17900 OPUNC09G18010 OPUNC10G09740 EPlOPUG00000003571 EPlOPUG00000002944 OPUNC07G06690 OPUNC01G29010 OPUNC09G03250 EPlOPUG00000001769 OPUNC07G02030 EPlOPUG00000003251 EPlOPUG00000001031 OPUNC01G18000 EPlOPUG00000004444 EPlOPUG00000003500 OPUNC03G00780 OPUNC09G09190 OPUNC08G03390
EPlOPUG00000004895 OPUNC04G07800 OPUNC05G08220 OPUNC01G05610 OPUNC02G06730 EPlOPUG00000004480 OPUNC11G16310 OPUNC06G18580 OPUNC02G07960 OPUNC09G03320 OPUNC04G05000 OPUNC03G22150 OPUNC01G02870 EPlOPUG00000001388 OPUNC03G01840 OPUNC04G14360 OPUNC01G13030 OPUNC04G20160 EPlOPUG00000003872 OPUNC01G10540 EPlOPUG00000003892 OPUNC02G31850 OPUNC02G15730 EPlOPUG00000001012 EPlOPUG00000001476
EPlOPUG00000000251 OPUNC04G17290 OPUNC07G13450 EPlOPUG00000004786 EPlOPUG00000002521 OPUNC05G12590 OPUNC10G12440 OPUNC02G24110 OPUNC08G11710 OPUNC05G03720 OPUNC08G08310 OPUNC07G12600 OPUNC09G10850 OPUNC02G16340 OPUNC01G29080 OPUNC12G06090 OPUNC10G10000 OPUNC10G01480 EPlOPUG00000004013 OPUNC04G22400 OPUNC03G19450 OPUNC07G14200 OPUNC11G19510 OPUNC06G24550 OPUNC04G01280
EPlOPUG00000004831 OPUNC01G30970 OPUNC09G09910 EPlOPUG00000000668 EPlOPUG00000003914 OPUNC11G02780 OPUNC10G13290 OPUNC09G15230 OPUNC05G24270 OPUNC08G00210 OPUNC07G11190 OPUNC05G18890 OPUNC02G20550 OPUNC01G41220 EPlOPUG00000002236 OPUNC07G04310 OPUNC10G14460 OPUNC12G05450 OPUNC03G36670 OPUNC02G17650 OPUNC06G02290 OPUNC05G20340 EPlOPUG00000004725 OPUNC10G08310 OPUNC02G01570
OPUNC01G01630 EPlOPUG00000003502 OPUNC02G34860 OPUNC02G04460 OPUNC12G06620 OPUNC02G18980 EPlOPUG00000003937 OPUNC01G17100 OPUNC08G18720 OPUNC06G02130 OPUNC01G38720 OPUNC07G23680 OPUNC08G18710 OPUNC03G33400 OPUNC03G23910 OPUNC07G08500 EPlOPUG00000000408 OPUNC01G01310 OPUNC02G13670 OPUNC10G15500 OPUNC11G17120 OPUNC09G02980 OPUNC02G28280 OPUNC04G11920 OPUNC01G35990
OPUNC05G22550 OPUNC10G17980 OPUNC01G31820 OPUNC05G19530 OPUNC01G30650 OPUNC06G04250 EPlOPUG00000002291 OPUNC08G02840 OPUNC05G03520 OPUNC04G04500 OPUNC09G06570 OPUNC07G14900 OPUNC12G01150 OPUNC01G22060 OPUNC01G23040 OPUNC05G14680 OPUNC06G08800 OPUNC04G11530 OPUNC05G00750 OPUNC03G18690 OPUNC11G19690 OPUNC04G21230 EPlOPUG00000002308 OPUNC04G04250 OPUNC03G24340
OPUNC03G02230 OPUNC10G16120 OPUNC05G12230 OZS OPUNC01G36380 EPlOPUG00000004292 OPUNC06G04350 OPUNC06G16850 EPlOPUG00000002405 EPlOPUG00000003830 OPUNC02G14340 OPUNC07G22260 OPUNC04G26550 OPUNC12G13070 OPUNC01G17820 OPUNC06G04770 OPUNC02G27780 EPlOPUG00000005103 OPUNC05G20100 OPUNC09G03750 EPlOPUG00000003590 OPUNC01G13780 OPUNC07G19580 EPlOPUG00000003275 OPUNC07G13490
OPUNC12G00560 OPUNC07G15190 OPUNC02G17410 EPlOPUG00000003982 EPlOPUG00000002128 OPUNC01G13810 OPUNC05G08980 OPUNC11G03230 EPlOPUG00000004468 OPUNC08G18700 EPlOPUG00000001043 OPUNC03G19990 OPUNC06G23910 OPUNC11G01520 OPUNC10G04060 OPUNC04G21080 OPUNC03G33220 OPUNC05G17540 OPUNC10G17970 EPlOPUG00000003909 OPUNC08G13160 OPUNC04G18830 OPUNC03G35920 EPlOPUG00000003546 OPUNC05G09940
OPUNC06G22740 OPUNC01G16090 OPUNC03G12190 OPUNC03G36280 OPUNC02G04300 OPUNC08G19150 OPUNC07G15360 OPUNC08G18310 EPlOPUG00000004690 OPUNC06G09350 OPUNC08G15670 OPUNC03G24280 OPUNC05G12000 OPUNC10G14310 EPlOPUG00000003847 OPUNC03G35260 OPUNC02G07000 OPUNC02G20920 OPUNC06G00400 OPUNC05G19570 EPlOPUG00000000298 EPlOPUG00000000359 OPUNC03G16880 OPUNC08G17220 EPlOPUG00000005104
OPUNC02G07860 OPUNC01G13490 EPlOPUG00000002959 OPUNC12G10750 OPUNC09G08680 OPUNC10G01140 OPUNC12G17540 OPUNC06G00700 OPUNC11G15490 OPUNC04G11610 OPUNC05G23650 OPUNC03G03680 OPUNC08G16090 OPUNC03G15240 OPUNC11G01140 EPlOPUG00000002493 OPUNC12G02390 OPUNC10G01850 OPUNC04G09650 OPUNC01G29750 EPlOPUG00000001361 OPUNC12G10670 OPUNC03G36370 OPUNC03G23020 EPlOPUG00000001490
EPlOPUG00000002342 OPUNC07G21110 OPUNC09G09300 EPlOPUG00000001817 OPUNC03G33520 EPlOPUG00000005134 OPUNC09G08390 OPUNC07G00740 OPUNC05G03910 OPUNC06G07660 OPUNC08G02220 OPUNC11G18500 OPUNC10G16670 EPlOPUG00000001989 OPUNC06G16150 OPUNC07G20090 OPUNC08G12310 OPUNC06G23090 OPUNC06G03270 OPUNC06G21280 EPlOPUG00000000788 EPlOPUG00000003334 EPlOPUG00000004824 OPUNC05G22280 OPUNC06G21540
OPUNC07G14400 EPlOPUG00000004805 OPUNC06G01270 OPUNC03G32790 OPUNC12G10150 OPUNC01G05050 OPUNC01G05800 OPUNC11G16770 OPUNC03G17640 OPUNC08G08040 OPUNC04G19580 OPUNC03G36040 OPUNC02G26360 OPUNC03G20100 EPlOPUG00000004527 OPUNC03G21000 OPUNC12G05810 OPUNC12G03540 OPUNC12G04760 OPUNC01G08630 OPUNC05G00820 OPUNC05G05010 OPUNC03G06540 OPUNC06G08070 OPUNC03G17570
OPUNC05G16600 OPUNC07G20560 OPUNC04G22810 OPUNC12G14780 EPlOPUG00000004243 OPUNC06G25570 OPUNC07G15930 OPUNC08G03600 OPUNC10G06780 OPUNC06G00170 EPlOPUG00000004159 OPUNC07G24270 EPlOPUG00000002498 OPUNC10G02420 OPUNC01G25390 OPUNC11G13440 OPUNC05G04800 EPlOPUG00000003896 OPUNC06G01620 OPUNC09G18120 OPUNC01G08070 EPlOPUG00000001417 EPlOPUG00000004500 OPUNC01G26600 OPUNC10G05870
OPUNC03G02040 OPUNC02G24950 OPUNC01G42000 OPUNC04G03660 OPUNC06G00020 OPUNC07G12540 OPUNC05G25620 OPUNC08G11910 OPUNC03G08480 OPUNC03G35940 OPUNC04G16900 OPUNC11G14690 OPUNC01G41210 OPUNC03G00800 OPUNC04G02070 EPlOPUG00000003306 OPUNC07G09400 OPUNC02G33990 OPUNC08G08060 OPUNC03G27280 OPUNC03G23890 OPUNC11G12640 OPUNC12G13440 OPUNC03G32650 OPUNC11G01820
OPUNC11G06140 OPUNC01G01340 OPUNC04G16330 OPUNC11G16330 OPUNC06G23160 EPlOPUG00000005132 OPUNC05G17110 OPUNC01G41400 OPUNC01G12710 OPUNC10G14630 OPUNC10G11690 OPUNC12G17260 EPlOPUG00000001816 OPUNC05G00300 OPUNC08G17240 EPlOPUG00000001553 OPUNC03G35420 OP_Ba0089L24.17 OPUNC02G06070 OPUNC03G25860 OPUNC08G00640 EPlOPUG00000004779 EPlOPUG00000002679 OPUNC07G07050 EPlOPUG00000001371
OPUNC05G04110 OPUNC12G16940 OPUNC01G00030 OPUNC09G00750 OPUNC03G10910 EPlOPUG00000000694 EPlOPUG00000000171 OPUNC04G07460 OPUNC01G01090 OPUNC12G08780 OPUNC03G35670 OPUNC03G24980 EPlOPUG00000000288 OPUNC04G24940 OPUNC02G18880 OPUNC12G01170 EPlOPUG00000003256 OPUNC06G18290 OPUNC04G28270 OPUNC09G11530 OPUNC01G38210 OPUNC01G14720 OPUNC05G17200 OPUNC07G16410 OPUNC08G13300
EPlOPUG00000001885 OPUNC02G18480 EPlOPUG00000000006 OPUNC02G17660 OPUNC02G10610 OPUNC02G33770 OPUNC11G06550 EPlOPUG00000004100 OPUNC11G19490 EPlOPUG00000003399 EPlOPUG00000003579 OPUNC04G07360 EPlOPUG00000000472 OPUNC05G13120 OPUNC01G20260 OPUNC07G08770 OPUNC03G10410 OPUNC02G11260 OPUNC11G11730 OPUNC03G24550 EPlOPUG00000000900 OPUNC07G11790 OPUNC11G03110 OPUNC05G00420 EPlOPUG00000003409
OPUNC05G13710 OPUNC01G36930 EPlOPUG00000001854 OPUNC06G12950 OPUNC11G04790 OPUNC06G00540 OPUNC12G04100 OPUNC08G03820 OPUNC08G04810 OPUNC10G15270 OPUNC11G10440 OPUNC04G11510 OPUNC01G12570 OPUNC02G24900 OPUNC01G14180 OPUNC04G12760 OPUNC10G00340 OPUNC12G03730 OPUNC09G14190 EPlOPUG00000004701 OPUNC09G08980 OPUNC03G26740 EPlOPUG00000003042 OPUNC12G08260 OPUNC01G23520
OPUNC09G05140 OPUNC01G39620 EPlOPUG00000002848 OPUNC05G20480 OPUNC12G08570 OPUNC01G30310 OPUNC01G23930 OPUNC01G07110 OPUNC05G00700 EPlOPUG00000004080 OPUNC07G10170 OPUNC03G15740 OPUNC05G18350 OPUNC05G02070 OPUNC01G23400 EPlOPUG00000005000 OPUNC06G13550 OPUNC09G18550 OPUNC01G16310 OPUNC11G09640 OPUNC07G25450 OPUNC01G43870 OPUNC03G32660 OPUNC09G15250 OPUNC11G18640
OPUNC04G22620 EPlOPUG00000000888 EPlOPUG00000000124 EPlOPUG00000002698 OPUNC05G14370 OPUNC10G08930 OPUNC09G18090 OPUNC11G12780 OPUNC01G23070 OPUNC03G05040 OPUNC03G18540 OPUNC05G03990 EPlOPUG00000001108 OPUNC10G06130 OPUNC01G40600 OPUNC02G32150 EPlOPUG00000000783 OPUNC01G07390 OPUNC12G10490 OPUNC01G04150 OPUNC07G05060 OPUNC01G31740 EPlOPUG00000002783 OPUNC12G13460 OPUNC03G09660
OPUNC06G07890 OPUNC07G14380 OPUNC03G09600 OPUNC04G27270 OPUNC03G30350 EPlOPUG00000000460 OPUNC07G10310 OPUNC04G17350 OPUNC11G03580 OPUNC12G04630 OPUNC04G03050 OPUNC05G22970 OPUNC11G18800 OPUNC05G06970 OPUNC02G05890 OPUNC07G00530 OPUNC02G25490 OPUNC09G08080 OPUNC02G17590 OPUNC05G05140 OPUNC09G01680 OPUNC01G08730 OPUNC04G11420 EPlOPUG00000000842 OPUNC05G00410
OPUNC06G16970 EPlOPUG00000003854 OPUNC01G05140 OPUNC11G15800 OPUNC06G14880 EPlOPUG00000000220 OPUNC05G00870 OPUNC03G27030 OPUNC02G30980 OPUNC10G04260 OPUNC05G00450 EPlOPUG00000004157 OPUNC06G17360 OPUNC06G09710 OPUNC06G17080 OPUNC10G15990 OPUNC06G24140 OPUNC04G14410 OPUNC02G32400 OPUNC06G16950 OPUNC01G21890 OPUNC12G08730 OPUNC02G14430 EPlOPUG00000000937 OPUNC04G08280
OPUNC01G30890 OPUNC01G38290 OPUNC07G10130 OPUNC05G11570 EPlOPUG00000001743 OPUNC02G05300 OPUNC04G16460 OPUNC07G18750 OPUNC06G12760 EPlOPUG00000000232 OPUNC06G17220 OPUNC09G18510 OPUNC09G08060 EPlOPUG00000002624 OPUNC11G07140 OPUNC04G05440 OPUNC10G07470 OPUNC01G09710 OPUNC03G07520 OPUNC07G24190 OPUNC02G26220 OPUNC02G01540 OPUNC03G26890 OPUNC08G10380 OPUNC07G19640
OPUNC04G22010 OPUNC04G10960 OPUNC11G08460 OPUNC01G40860 OPUNC03G30540 EPlOPUG00000001356 OPUNC12G05790 OPUNC03G22980 OPUNC01G04770 OPUNC09G16620 OPUNC08G11330 OPUNC03G09530 OPUNC06G15920 OPUNC08G19680 OPUNC05G08090 EPlOPUG00000005177 OPUNC07G10780 OPUNC05G06310 OPUNC12G08220 OPUNC09G15780 OPUNC01G00010 OPUNC08G13820 OPUNC01G42810 OPUNC04G08520 OPUNC07G23590
OPUNC07G16400 OPUNC07G25860 OPUNC02G11280 OPUNC01G43410 OPUNC01G05630 OPUNC05G01170 OPUNC03G33410 EPlOPUG00000002616 OPUNC02G20330 OPUNC05G03400 OPUNC01G31040 OPUNC02G14980 OPUNC06G09520 OPUNC07G21080 OPUNC06G14600 OPUNC05G02890 OPUNC06G20260 EPlOPUG00000000249 EPlOPUG00000001665 OPUNC02G35760 OPUNC05G04640 EPlOPUG00000002331 OPUNC10G02550 OPUNC12G08990 OPUNC03G21860
OPUNC06G08580 OPUNC03G05520 OPUNC03G03800 OPUNC08G06860 EPlOPUG00000004324 EPlOPUG00000000536 OPUNC05G25030 OPUNC03G05480 OPUNC01G18950 OPUNC06G17110 OPUNC03G28580 OPUNC03G32830 OPUNC04G24170 OPUNC03G07940 OPUNC03G19410 OPUNC10G13430 OPUNC06G25850 OPUNC12G10720 OPUNC05G01150 OPUNC10G00860 OPUNC04G18400 OPUNC03G25220 OPUNC12G04370 OPUNC02G19100 OPUNC02G22220
OPUNC07G23040 OPUNC10G13240 OPUNC12G15270 OPUNC01G19550 OPUNC01G38390 OPUNC04G02390 EPlOPUG00000000405 OPUNC03G24670 OPUNC04G24800 KATNA1 OPUNC11G15550 OPUNC03G18530 EPlOPUG00000002915 OPUNC03G22230 OPUNC08G11410 OPUNC01G03360 OPUNC07G08930 OPUNC04G26450 OPUNC04G04510 OPUNC10G00290 OPUNC08G05130 OPUNC04G26520 OPUNC04G17120 OPUNC07G10580 OPUNC06G01710
OPUNC09G03350 OPUNC03G18990 EPlOPUG00000002395 OPUNC10G08060 OPUNC09G00320 EPlOPUG00000003544 OPUNC03G07780 OPUNC06G05250 OPUNC02G11030 OPUNC03G04620 OPUNC04G10810 OPUNC02G20050 EPlOPUG00000000706 OPUNC08G03540 OPUNC03G16070 OPUNC03G31730 OPUNC05G15960 OPUNC02G10530 OPUNC11G09580 OPUNC06G10050 OPUNC05G17790 OPUNC02G01260 OPUNC08G19310 EPlOPUG00000003327 OPUNC08G20150
EPlOPUG00000002494 OPUNC12G06080 OPUNC03G16190 OPUNC04G24950 OPUNC07G08680 EPlOPUG00000000234 OPUNC05G17840 EPlOPUG00000001093 OPUNC03G32970 OPUNC01G37940 EPlOPUG00000002654 OPUNC03G37060 OPUNC12G16720 OPUNC01G02250 EPlOPUG00000000552 OPUNC01G04900 OPUNC01G08080 OPUNC01G05820 OPUNC04G26300 OPUNC05G20010 OPUNC01G23110 OPUNC10G01970 EPlOPUG00000004223 OPUNC04G26410 OPUNC02G05510
OPUNC04G08440 OPUNC07G21650 EPlOPUG00000004940 OPUNC04G17960 OPUNC05G06140 EPlOPUG00000002608 OPUNC01G17090 OPUNC02G12240 OPUNC02G29370 OPUNC09G09220 OPUNC03G07060 OPUNC12G14570 EPlOPUG00000003669 EPlOPUG00000002221 OPUNC11G13250 OPUNC08G05300 EPlOPUG00000004298 OPUNC03G38880 EPlOPUG00000003860 OPUNC04G11440 EPlOPUG00000000001 OPUNC02G01910 OPUNC04G13710 OPUNC02G04400 OPUNC12G00660
OPUNC08G16570 EPlOPUG00000004840 OPUNC05G12820 OPUNC05G14570 EPlOPUG00000002769 OPUNC02G09570 OPUNC02G17610 OPUNC12G18180 OPUNC06G06350 OPUNC08G06150 EPlOPUG00000000778 OPUNC11G14310 EPlOPUG00000003770 OPUNC01G21770 OPUNC03G25450 OPUNC01G41180 OPUNC03G09800 OPUNC04G00130 OPUNC01G25750 OPUNC01G22240 OPUNC04G26250 OPUNC02G27870 OPUNC06G18030 OPUNC05G07320 OPUNC12G04250
OPUNC02G16760 OPUNC05G10290 OPUNC06G00880 OPUNC06G17460 OPUNC02G32100 OPUNC01G36720 OPUNC07G25490 OPUNC07G11490 OPUNC04G09680 OPUNC07G01600 OPUNC03G35660 EPlOPUG00000004972 EPlOPUG00000001115 OPUNC12G01430 OPUNC02G12190 EPlOPUG00000003736 OPUNC07G17040 OPUNC08G20000 EPlOPUG00000001832 OPUNC01G11080 OPUNC05G06000 OPUNC12G17280 EPlOPUG00000001667 OPUNC01G08540 OPUNC03G08080
OPUNC02G20370 OPUNC02G05730 OPUNC08G06600 OPUNC12G15960 OPUNC01G05910 EPlOPUG00000002409 OPUNC02G23100 OPUNC06G23590 OPUNC08G00800 OPUNC09G00770 OPUNC01G32920 OPUNC02G08240 OPUNC07G11180 OPUNC02G25790 OPUNC03G32610 OPUNC06G02990 OPUNC12G11600 OPUNC09G18260 OPUNC04G04020 OPUNC09G03540 OPUNC04G02280 OPUNC08G17780 OPUNC07G14000 OPUNC03G05220 EPlOPUG00000004194
OPUNC09G08140 OPUNC10G15820 OPUNC10G01070 OPUNC11G06890 OPUNC03G09770 OPUNC10G14920 EPlOPUG00000001443 OPUNC12G01290 OPUNC12G18060 OPUNC07G16910 EPlOPUG00000003946 OPUNC03G20390 OPUNC07G06120 OPUNC01G43470 OPUNC04G08920 EPlOPUG00000002655 EPlOPUG00000002943 OPUNC05G21270 OPUNC03G22910 EPlOPUG00000003811 OPUNC06G14560 EPlOPUG00000005108 OPUNC03G31680 OPUNC05G00760 EPlOPUG00000004475
OPUNC05G02790 OPUNC02G34550 EPlOPUG00000000078 OPUNC05G10700 EPlOPUG00000004688 OPUNC08G18010 OPUNC01G35150 OPUNC06G00270 OPUNC10G11310 OPUNC11G02850 OPUNC10G10970 OPUNC03G17920 EPlOPUG00000000496 OPUNC10G11900 OPUNC12G08240 OPUNC08G21600 OPUNC11G12600 OPUNC06G24150 OPUNC06G24490 OPUNC03G12220 OPUNC03G18420 OPUNC02G05150 EPlOPUG00000002388 OPUNC04G09020 EPlOPUG00000003802
OPUNC03G19220 EPlOPUG00000004447 EPlOPUG00000000192 OPUNC02G33200 OPUNC05G15590 OPUNC01G36850 OPUNC03G25150 OPUNC06G02180 EPlOPUG00000003015 OPUNC04G03500 OPUNC05G03750 OPUNC02G22070 OPUNC10G13530 OPUNC02G22050 OPUNC05G20660 OPUNC02G18450 OPUNC06G06910 OPUNC09G03230 EPlOPUG00000003813 OPUNC03G33680 OPUNC01G20690 OPUNC02G03650 OPUNC12G17330 OPUNC05G04580 OPUNC07G05920
OPUNC05G13600 OPUNC08G06060 OPUNC01G43120 EPlOPUG00000002237 OPUNC01G10780 OPUNC02G10370 EPlOPUG00000003992 OPUNC07G07000 OPUNC09G00430 OPUNC07G08230 OPUNC01G10210 OPUNC02G26290 OPUNC02G20390 EPlOPUG00000002499 OPUNC03G01220 OPUNC10G17130 OPUNC03G06110 OPUNC01G28270 OPUNC05G01960 OPUNC03G17450 EPlOPUG00000001637 OPUNC06G23600 OPUNC05G11100 OPUNC04G01150 EPlOPUG00000003181
OPUNC05G22620 OPUNC01G02060 OPUNC04G18380 EPlOPUG00000004992 OPUNC05G08030 OPUNC02G20040 OPUNC12G17920 OPUNC07G01680 OPUNC12G16230 OPUNC02G18350 OPUNC05G06070 EPlOPUG00000004443 OPUNC10G09340 OPUNC05G25840 OPUNC06G24960 OPUNC07G02770 OPUNC01G27100 OPUNC04G07530 OPUNC05G09370 OPUNC05G07410 OPUNC04G24320 OPUNC09G10790 OPUNC08G01210 EPlOPUG00000002882 OPUNC05G07700
OPUNC08G17510 EPlOPUG00000004727 OPUNC01G14270 OPUNC03G26410 OPUNC08G14090 OPUNC02G24820 OPUNC08G13220 OPUNC10G13180 OPUNC03G08260 OPUNC01G10240 OPUNC05G02280 OPUNC06G12590 OPUNC06G09900 OPUNC03G20870 OPUNC05G04820 OPUNC11G03340 OPUNC01G22370 OPUNC04G08690 OPUNC12G07550 EPlOPUG00000000877 OPUNC12G04360 OPUNC02G14370 OPUNC01G11780 OPUNC08G21800 OPUNC04G18510
OPUNC05G25610 OPUNC05G02550 OPUNC01G14990 OPUNC01G05170 OPUNC11G15870 OPUNC04G20980 OPUNC02G04440 OPUNC06G04520 EPlOPUG00000002035 OPUNC03G03700 OPUNC05G01230 OPUNC01G41890 EPlOPUG00000000722 OPUNC08G03170 EPlOPUG00000004859 OPUNC03G17410 OPUNC12G12590 OPUNC01G09300 EPlOPUG00000003927 OPUNC05G05510 OPUNC09G12450 OPUNC12G12710 OPUNC03G14420 OPUNC08G08600 OPUNC08G16120
OPUNC09G13060 OPUNC03G17630 OPUNC05G00380 OPUNC02G14160 OPUNC01G40510 OPUNC05G18390 OPUNC04G05750 OPUNC01G31350 OPUNC03G37530 OPUNC09G17080 OPUNC03G15870 OPUNC06G11330 OPUNC01G07760 OPUNC02G07230 OPUNC01G33610 OPUNC08G19730 OPUNC01G36290 OPUNC05G02020 OPUNC02G06380 OPUNC03G35160 OPUNC02G23000 OPUNC06G02080 OPUNC09G06800 OPUNC06G12310 OPUNC04G08000

Regulon: OPUNC02G28540 targets
